Organism: Brassica rapa
Source: MapMan bin assignment (PLAZA 5.0)

Large subunit zeta (1):
BraA03t13067Z

Large subunit beta (1):
BraA01t03570Z

Medium subunit mu (1):
BraA03t10129Z

MapMan bin: Vesicle trafficking > post-Golgi trafficking > clathrin coated vesicle (CCV) machinery > AP-5 cargo adaptor complex
Identifier: 22.3.1.6
Parent bin: Vesicle trafficking > post-Golgi trafficking > clathrin coated vesicle (CCV) machinery
Child terms with annotated genes: Vesicle trafficking > post-Golgi trafficking > clathrin coated vesicle (CCV) machinery > AP-5 cargo adaptor complex > large subunit zeta (AP5Z) (1); Vesicle trafficking > post-Golgi trafficking > clathrin coated vesicle (CCV) machinery > AP-5 cargo adaptor complex > large subunit beta (AP5B) (1); Vesicle trafficking > post-Golgi trafficking > clathrin coated vesicle (CCV) machinery > AP-5 cargo adaptor complex > medium subunit mu (AP5M) (1)
